TRNA-queuosine biosynthesis in Croceibacterium salegens

Class: tRNA modification. Proteins placed by automatic annotation (unreviewed entries).

Member: preQ1 synthase (EC 1.7.1.13). Genes: queF (GRI89_00375, A0A6I4SSD0)
  7-aminomethyl-7-carbaguanine + 2 NADP(+) = 7-cyano-7-carbaguanine + 2 NADPH + 3 H(+) [RHEA:13409]
Member: tRNA-guanosine(34) preQ1 transglycosylase (EC 2.4.2.29). Genes: tgt (GRI89_04390, A0A6I4STS1)
  7-aminomethyl-7-carbaguanine + guanosine(34) in tRNA = 7-aminomethyl-7-carbaguanosine(34) in tRNA + guanine [RHEA:24104]
Member: S-adenosylmethionine:tRNA ribosyltransferase-isomerase (EC 2.4.99.17). Genes: queA (GRI89_04370, A0A6I4SS75)
  7-aminomethyl-7-carbaguanosine(34) in tRNA + S-adenosyl-L-methionine = epoxyqueuosine(34) in tRNA + adenine + L-methionine + 2 H(+) [RHEA:32155]
Member: epoxyqueuosine reductase (EC 1.17.99.6). Genes: queG (GRI89_10015, A0A6I4SVG6)
  epoxyqueuosine(34) in tRNA + AH2 = queuosine(34) in tRNA + A + H2O [RHEA:32159]
